MapMan bin: Protein biosynthesis > ribosome biogenesis > large ribosomal subunit (LSU) > LSU processome > pre-60S ribosomal subunit nuclear assembly > ARPF2-ARRS1 assembly complex
Species: Setaria viridis
Database: MapMan bin assignment (PLAZA 5.0)
Identifier: 17.1.2.2.1.11
Parent bin: Protein biosynthesis > ribosome biogenesis > large ribosomal subunit (LSU) > LSU processome > pre-60S ribosomal subunit nuclear assembly
Child terms with annotated genes: Protein biosynthesis > ribosome biogenesis > large ribosomal subunit (LSU) > LSU processome > pre-60S ribosomal subunit nuclear assembly > ARPF2-ARRS1 assembly complex > component ARPF2 (2); Protein biosynthesis > ribosome biogenesis > large ribosomal subunit (LSU) > LSU processome > pre-60S ribosomal subunit nuclear assembly > ARPF2-ARRS1 assembly complex > component ARRS1 (2)

Protein biosynthesis > ribosome biogenesis > large ribosomal subunit (LSU) > LSU processome > pre-60S ribosomal subunit nuclear assembly > ARPF2-ARRS1 assembly complex > component ARPF2 (2):
LOC117841036, LOC117848091

Protein biosynthesis > ribosome biogenesis > large ribosomal subunit (LSU) > LSU processome > pre-60S ribosomal subunit nuclear assembly > ARPF2-ARRS1 assembly complex > component ARRS1 (2):
LOC117833489, LOC117847833
